L-tryptophan biosynthesis in Propionivibrio dicarboxylicus

Class: Amino-acid biosynthesis. Proteins placed by automatic annotation (unreviewed entries).

Sub-pathway: L-tryptophan from chorismate
Step 1 of 5: anthranilate synthase (EC 4.1.3.27). Genes: trpE (SAMN05660652_02367, A0A1G8FMK4)
  chorismate + L-glutamine = anthranilate + pyruvate + L-glutamate + H(+) [RHEA:21732]
Step 2 of 5: anthranilate phosphoribosyltransferase (EC 2.4.2.18). Genes: trpD (SAMN05660652_02365, A0A1G8FM47)
  N-(5-phospho-beta-D-ribosyl)anthranilate + diphosphate = 5-phospho-alpha-D-ribose 1-diphosphate + anthranilate [RHEA:11768]
Step 3 of 5: phosphoribosylanthranilate isomerase (EC 5.3.1.24). Genes: trpF (SAMN05660652_02050, A0A1G8E7A1)
  N-(5-phospho-beta-D-ribosyl)anthranilate = 1-(2-carboxyphenylamino)-1-deoxy-D-ribulose 5-phosphate [RHEA:21540]
Step 4 of 5: indole-3-glycerol-phosphate synthase (EC 4.1.1.48). Genes: trpC (SAMN05660652_02364, A0A1G8FM07)
  1-(2-carboxyphenylamino)-1-deoxy-D-ribulose 5-phosphate + H(+) = (1S,2R)-1-C-(indol-3-yl)glycerol 3-phosphate + CO2 + H2O [RHEA:23476]
Step 5 of 5: tryptophan synthase (EC 4.2.1.20). Genes: trpB (SAMN05660652_00046, A0A1G7UZN6), trpB (SAMN05660652_02049, A0A1G8E701), trpA (SAMN05660652_02048, A0A1G8E748)
  (1S,2R)-1-C-(indol-3-yl)glycerol 3-phosphate + L-serine = D-glyceraldehyde 3-phosphate + L-tryptophan + H2O [RHEA:10532]
